AGORA2 Anaerobiospirillum succiniciproducens DSM 640001: Histidine metabolism
Organism: Anaerobiospirillum succiniciproducens DSM 640001
13 reactions and 10 genes.

1. ATP phosphoribosyltransferase (ATPPRT), EC 2.4.2.17
   ATP + 5-Phospho-alpha-D-ribose 1-diphosphate -> Diphosphate + 1-(5-Phosphoribosyl)-ATP  (cytosol)
   Genes: g.207031.CDS.2052

2. phosphoribosyl-ATP pyrophosphatase (PRATPP), EC 3.6.1.31
   H2O + 1-(5-Phosphoribosyl)-ATP -> H+ + Diphosphate + 1-(5-Phosphoribosyl)-AMP  (cytosol)
   Genes: g.207031.CDS.2371 and g.207031.CDS.2371

3. phosphoribosyl-AMP cyclohydrolase (PRAMPC), EC 3.5.4.19
   H2O + 1-(5-Phosphoribosyl)-AMP -> 1-(5-Phosphoribosyl)-5-[(5-phosphoribosylamino)methylideneamino]imidazole-4-carboxamide  (cytosol)
   Genes: g.207031.CDS.2371 and g.207031.CDS.2371

4. 1-(5-phosphoribosyl)-5-[(5-phosphoribosylamino)methylideneamino)imidazole-4-carboxamide isomerase (PRMICI), EC 5.3.1.16
   1-(5-Phosphoribosyl)-5-[(5-phosphoribosylamino)methylideneamino]imidazole-4-carboxamide <-> 5-[(5-phospho-1-deoxyribulos-1-ylamino)methylideneamino]-1-(5-phosphoribosyl)imidazole-4-carboxamide  (cytosol)
   Genes: g.207031.CDS.2105

5. Imidazole-glycerol-3-phosphate synthase (IG3PS), EC 2.4.2.-
   L-glutamine + 5-[(5-phospho-1-deoxyribulos-1-ylamino)methylideneamino]-1-(5-phosphoribosyl)imidazole-4-carboxamide -> 5-Amino-1-(5-Phospho-D-ribosyl)imidazole-4-carboxamide + D-erythro-1-(Imidazol-4-yl)glycerol 3-phosphate + L-glutamate + H+  (cytosol)
   Genes: g.207031.CDS.2005 and g.207031.CDS.2326

6. imidazoleglycerol-phosphate dehydratase (IGPDH), EC 4.2.1.19
   D-erythro-1-(Imidazol-4-yl)glycerol 3-phosphate -> H2O + 3-(Imidazol-4-yl)-2-oxopropyl phosphate  (cytosol)
   Genes: g.207031.CDS.2368

7. Histidinol-phosphate aminotransferase (EC 2.6.1.9) (HSTPTr)
   2-Oxoglutarate + L-Histidinol phosphate <-> L-glutamate + 3-(Imidazol-4-yl)-2-oxopropyl phosphate  (cytosol)
   Genes: g.207031.CDS.2283 and unknown gene

8. formimidoylglutamase (FGLU), EC 3.5.3.8
   N-Formimidoyl-L-glutamate + H2O + H+ -> Formamide + L-glutamate  (cytosol)
   Genes: g.207031.CDS.218

9. histidinol-phosphatase (HISTP), EC 3.1.3.15
   H2O + L-Histidinol phosphate -> L-Histidinol + phosphate  (cytosol)
   Genes: g.207031.CDS.2368

10. histidinol dehydrogenase (HISTD), EC 1.1.1.23
   H2O + L-Histidinol + 2 NAD+ -> 3 H+ + L-histidine + 2 NADH  (cytosol)
   Genes: g.207031.CDS.2094

11. L-histidinol:NAD+ oxidoreductase (HISTDOX)
   L-Histidinol + NAD+ <-> H+ + L-Histidinal + NADH  (cytosol)
   Genes: g.207031.CDS.2094 or g.207031.CDS.2094

12. L-histidinal:NAD+ oxidoreductase (HISTLOX)
   H2O + L-Histidinal + NAD+ -> 2 H+ + L-histidine + NADH  (cytosol)
   Genes: g.207031.CDS.2094 or g.207031.CDS.2094

13. Urocanase (URCN), EC 4.2.1.49
   H2O + Urocanate -> 4-Imidazolone-5-propanoate  (cytosol)
   Genes: g.207031.CDS.1886